Organism: Oryza sativa ssp. indica
Source: MapMan bin assignment (PLAZA 5.0)

Genes assigned to this bin (4):
OsR498G0306180000.01, OsR498G0815913800.01, OsR498G0815912900.01, OsR498G1120526500.01

MapMan bin: Multi-process regulation > circadian clock system > evening element regulation > Evening Complex (EC) > component ELF4
Identifier: 27.1.6.3.3
Parent bin: Multi-process regulation > circadian clock system > evening element regulation > Evening Complex (EC)
